Pathway: ABC transporters - Actinia tenebrosa (Australian red waratah sea anemone)
KEGG pathway aten02010
Organism: Actinia tenebrosa (Australian red waratah sea anemone) (Eukaryotes > Animals > other Eumetazoa > Cnidarians)
Genes are placed on KEGG's reference pathway by orthology. The organism may not use every step.
Class: Environmental Information Processing > Membrane transport

[Genes]
  116297376: ATP-binding cassette sub-family
  116300654: phospholipid-transporting ATPase ABCA1-like [K05641]
  116307153: ATP-binding cassette sub-family [K05642]
  116294278: ATP-binding cassette sub-family
  116295595: ATP-binding cassette sub-family
  116303237: ATP-binding cassette sub-family [K05648]
  116297311: mitochondrial potassium channel ATP-binding subunit-like [K05655]
  116306118: ATP-binding cassette sub-family [K05656]
  116302104: ATP-binding cassette sub-family [K05657]
  116302962: ATP-dependent translocase ABCB1-like [K05658; EC 7.6.2.2]
  116301227: ATP-dependent translocase ABCB1-like [K05659; EC 7.6.2.2]
  116303158: ATP-binding cassette sub-family [K05661]
  116302315: ATP-binding cassette sub-family [K05662]
  116303132: multidrug resistance-associated protein 1-like [K05665; EC 7.6.2.3]
